Biotin biosynthesis in Legionella busanensis

Class: Cofactor biosynthesis. Proteins placed by automatic annotation (unreviewed entries).

Sub-pathway: 7,8-diaminononanoate from 8-amino-7-oxononanoate (SAM route)
Step 1 of 1: adenosylmethionine--8-amino-7-oxononanoate transaminase (EC 2.6.1.62). Genes: bioA (NCTC13316_01467, A0A378JT69)
  (8S)-8-amino-7-oxononanoate + S-adenosyl-L-methionine = S-adenosyl-4-methylsulfanyl-2-oxobutanoate + (7R,8S)-7,8-diammoniononanoate [RHEA:16861]

Sub-pathway: biotin from 7,8-diaminononanoate
Step 1 of 2: dethiobiotin synthase (EC 6.3.3.3). Genes: bioD (NCTC13316_01471, A0A378JJ87)
  (7R,8S)-7,8-diammoniononanoate + CO2 + ATP = (4R,5S)-dethiobiotin + ADP + phosphate + 3 H(+) [RHEA:15805]
Step 2 of 2: biotin synthase (EC 2.8.1.6). Genes: bioB (NCTC13316_01468, A0A378JM44)
  (4R,5S)-dethiobiotin + (sulfur carrier)-SH + 2 reduced [2Fe-2S]-[ferredoxin] + 2 S-adenosyl-L-methionine = (sulfur carrier)-H + biotin + 2 5'-deoxyadenosine + 2 L-methionine + 2 oxidized [2Fe-2S]-[ferredoxin] [RHEA:22060]

Not placed at a step:
Member: malonyl-[acyl-carrier protein] O-methyltransferase (EC 2.1.1.197). Genes: bioC_1 (NCTC13316_02102, A0A378JP86)
  malonyl-[ACP] + S-adenosyl-L-methionine = malonyl-[ACP] methyl ester + S-adenosyl-L-homocysteine [RHEA:17105]
